A KEGG organism pathway
Organism: Streptomyces rochei (Prokaryotes > Bacteria > Actinomycetota > Streptomyces)
Projected from a reference pathway through KEGG orthologs, so not all of it need apply to this organism.

## Genes
  SRO_5825: proteasome subunit alpha [K03432; EC 3.4.25.1]
  SRO_0633: proteasome subunit beta [K03433; EC 3.4.25.1]
  SRO_5824: proteasome subunit beta [K03433; EC 3.4.25.1]
  SRO_5820: proteasome-associated ATPase [K13527]

Name of this pathway: Proteasome - Streptomyces rochei
KEGG pathway srj03050
Class: Genetic Information Processing > Folding, sorting and degradation
